L-threonine biosynthesis in Cupriavidus plantarum

Class: Amino-acid biosynthesis. Proteins placed by automatic annotation (unreviewed entries).

Sub-pathway: L-threonine from L-aspartate
Step 1 of 5: aspartate kinase (EC 2.7.2.4). Genes: C7419_1011759 (A0A316F0S4)
  L-aspartate + ATP = 4-phospho-L-aspartate + ADP [RHEA:23776]
Step 2 of 5: aspartate-semialdehyde dehydrogenase (EC 1.2.1.11). Genes: asd (C7419_101584, A0A316EZS0)
  L-aspartate 4-semialdehyde + phosphate + NADP(+) = 4-phospho-L-aspartate + NADPH + H(+) [RHEA:24284]
Step 4 of 5: homoserine kinase (EC 2.7.1.39). Genes: thrB (C7419_1012074, A0A316F1J9)
  L-homoserine + ATP = O-phospho-L-homoserine + ADP + H(+) [RHEA:13985]

Not placed at a step:
Other members. Genes: C7419_1011509 (A0A316EY22)
